Threonine and Lysine Metabolism in Capnocytophaga canimorsus Cc5
Subsystem of EMBL GEMs Capnocytophaga canimorsus Cc5, a genome-scale metabolic model of Capnocytophaga canimorsus Cc5. It holds 10 reactions and 8 genes.
The model file names no subsystems; reactions are grouped by the subsystem or pathway that their identifiers have in BiGG, VMH, KEGG or MetaCyc, so a group may be only a fragment of its pathway.

1. Aspartate kinase (ASPK), EC 2.7.2.4
   L-Aspartate + ATP <-> 4-Phospho-L-aspartate + ADP  (cytosol)
   Genes: WP_013997461.1 or WP_013998052.1

2. Aspartate-semialdehyde dehydrogenase (ASAD), EC 1.2.1.11
   L-Aspartate 4-semialdehyde + Nicotinamide adenine dinucleotide phosphate + Phosphate <-> 4-Phospho-L-aspartate + H+ + Nicotinamide adenine dinucleotide phosphate - reduced  (cytosol)
   Genes: CGC47_RS09265 [WP_013996586_1]

3. L-allo-threonine dehydrogenase (ATHRDHr), EC 1.1.1.381
   L-Allo-threonine + Nicotinamide adenine dinucleotide phosphate <-> L-2-Amino-3-oxobutanoate + H+ + Nicotinamide adenine dinucleotide phosphate - reduced  (cytosol)
   Genes: WP_013998209.1

4. Homoserine dehydrogenase (NADPH) (HSDy), EC 1.1.1.3
   L-Homoserine + Nicotinamide adenine dinucleotide phosphate <-> L-Aspartate 4-semialdehyde + H+ + Nicotinamide adenine dinucleotide phosphate - reduced  (cytosol)
   Genes: WP_013998052.1

5. Dihydrodipicolinate synthase (DHDPS)
   L-Aspartate 4-semialdehyde + Pyruvate -> 2,3-Dihydrodipicolinate + H+ + 2 H2O  (cytosol)
   Genes: WP_013997188.1

6. Succinyl-diaminopimelate desuccinylase (SDPDS), EC 3.5.1.18
   H2O + N-Succinyl-LL-2,6-diaminoheptanedioate -> LL-2,6-Diaminoheptanedioate + Succinate  (cytosol)

7. Diaminopimelate epimerase (DAPE), EC 5.1.1.7
   LL-2,6-Diaminoheptanedioate <-> Meso-2,6-Diaminoheptanedioate  (cytosol)
   Genes: WP_013997281.1

8. Diaminopimelate decarboxylase (DAPDC), EC 4.1.1.20
   Meso-2,6-Diaminoheptanedioate + H+ -> CO2 + L-Lysine  (cytosol)
   Genes: WP_041913793.1

9. Succinyldiaminopimelate transaminase (SDPTA), EC 2.6.1.17
   2-Oxoglutarate + N-Succinyl-LL-2,6-diaminoheptanedioate <-> L-Glutamate + N-Succinyl-2-L-amino-6-oxoheptanedioate  (cytosol)

10. Tetrahydrodipicolinate succinylase (THDPS), EC 2.3.1.117
   H2O + Succinyl-CoA + 2,3,4,5-Tetrahydrodipicolinate -> Coenzyme A + N-Succinyl-2-L-amino-6-oxoheptanedioate  (cytosol)
   Genes: CGC47_RS06370 [WP_013998351_1]

Genes: CGC47_RS09265, WP_013997461.1, WP_013998052.1, WP_013998209.1, WP_041913793.1, WP_013997281.1, WP_013997188.1, CGC47_RS06370